Organism: Colletotrichum plurivorum. Proteins placed by automatic annotation (unreviewed entries).

Sub-pathway: thiamine diphosphate from thiamine
Step 1 of 1: thiamine diphosphokinase (EC 2.7.6.2). Genes: CPLU01_11267 (A0A8H6N7Z5)
  thiamine + ATP = thiamine diphosphate + AMP + H(+) [RHEA:11576]

Sub-pathway: thiamine phosphate from 4-amino-2-methyl-5-diphosphomethylpyrimidine and 4-methyl-5-(2-phosphoethyl)-thiazole
Step 1 of 1: thiamine phosphate synthase (EC 2.5.1.3); hydroxyethylthiazole kinase (EC 2.7.1.50). Genes: CPLU01_07330 (A0A8H6KGW3)
  2-[(2R,5Z)-2-carboxy-4-methylthiazol-5(2H)-ylidene]ethyl phosphate + 4-amino-2-methyl-5-(diphosphooxymethyl)pyrimidine + 2 H(+) = thiamine phosphate + CO2 + diphosphate [RHEA:47844]
  4-methyl-5-(2-phosphooxyethyl)-thiazole + 4-amino-2-methyl-5-(diphosphooxymethyl)pyrimidine + H(+) = thiamine phosphate + diphosphate [RHEA:22328]
  2-(2-carboxy-4-methylthiazol-5-yl)ethyl phosphate + 4-amino-2-methyl-5-(diphosphooxymethyl)pyrimidine + 2 H(+) = thiamine phosphate + CO2 + diphosphate [RHEA:47848]
  5-(2-hydroxyethyl)-4-methylthiazole + ATP = 4-methyl-5-(2-phosphooxyethyl)-thiazole + ADP + H(+) [RHEA:24212]

Not placed at a step:
Member. Genes: CPLU01_12683 (A0A8H6JXS9), CPLU01_06988 (A0A8H6KGH4)
  N(6)-(pyridoxal phosphate)-L-lysyl-[4-amino-5-hydroxymethyl-2-methylpyrimidine phosphate synthase] + L-histidyl-[4-amino-5-hydroxymethyl-2-methylpyrimidine phosphate synthase] + 2 Fe(3+) + 4 H2O = L-lysyl-[4-amino-5-hydroxymethyl-2-methylpyrimidine phosphate synthase] + (2S)-2-amino-5-hydroxy-4-oxopentanoyl-[4-amino-5-hydroxymethyl-2-methylpyrimidine phosphate synthase] + 4-amino-2-methyl-5-(phosphooxymethyl)pyrimidine + 3-oxopropanoate + 2 Fe(2+) + 2 H(+) [RHEA:65756]

Pathway: thiamine diphosphate biosynthesis (cofactor biosynthesis) in Colletotrichum plurivorum.
